Organism: Amborella trichopoda
Source: AmborellaCyc enzyme list, placed on PMN pathways by enzyme name (computationally predicted pathway/genome database)

Steps:
1. L-aspartate + 2-oxoglutarate <=> oxaloacetate + L-glutamate (EC 2.6.1.1)
   enzyme: aspartate transaminase, encoded by V1.0_SCAFFOLD00109.53, V1.0_SCAFFOLD00170.12, V1.0_SCAFFOLD00026.21, V1.0_SCAFFOLD00010.205

Genes (4): V1.0_SCAFFOLD00109.53, V1.0_SCAFFOLD00170.12, V1.0_SCAFFOLD00026.21, V1.0_SCAFFOLD00010.205

Pathway name: L-aspartate degradation I

Identifier: ASPARTATE-DEG1-PWY
Pathway class: L-aspartate Degradation
Evidence in the reference record: computational

Summary (from the reference record of this pathway):
In prokaryotes and eukaryotes the four-carbon amino acid aspartate is converted to the corresponding keto acid oxaloacetate by transamination using α-ketoglutarate as acceptor of the amino group. This reversible reaction also biosynthesizes aspartate (see pathway L-aspartate biosynthesis). Oxaloacetate is a tricarboxylic acid (TCA) cycle intermediate, as shown in the pathway link. Oxaloacetate can also be converted by phosphoenolpyruvate carboxykinase to phosphoenolpyruvate for use in gluconeogenesis (see pathway gluconeogenesis I). Aspartate is therefore a link between amino acid and carbohydrate metabolism. In addition, aspartate is a precursor for the biosynthesis of many other compounds including lysine, threonine, methionine and NAD+ (see aspartate superpathway and L-aspartate biosynthesis).

There are also several other routes for aspartate degradation. In mammals and most land vertebrates, aspartate can be degraded by entering the urea cycle at the point of citrulline, and is ultimately converted to fumarate (see pathway urea cycle). In another eukaryotic route, aspartate is degraded to malate as part of the reversible malate-aspartate shuttle found in liver, heart and kidney. This is one of several shuttle mechanisms used to transfer electrons from cytosolic NADH produced by glycolysis into the mitochondrion, because NADH itself cannot cross the inner mitochondrial membrane (see pathway L-aspartate degradation II). In prokaryotes, aspartate can be degraded to fumarate by aspartate ammonia-lyase (see pathway L-glutamate degradation II). [Voet04] [Gottschalk86] [Salway04a]
